# Protein export - Planococcus shenhongbingii
KEGG pathway pshe03060
Organism: Planococcus shenhongbingii (Prokaryotes > Bacteria > Bacilli > Planococcus)
The steps and any description are KEGG's general ones. This genome's genes are matched to them by orthology.
Only part of this genome's gene assignments is listed here.
Class: Genetic Information Processing > Folding, sorting and degradation

## Genes
ffs (QWY16_00110): signal recognition particle 4.5S RNA [K01983]
secA (QWY16_13990): (GenBank) preprotein translocase subunit SecA [K03070; EC 7.4.2.8]
secE (QWY16_00555): preprotein translocase subunit SecE [K03073]
secG (QWY16_06155): preprotein translocase subunit SecG [K03075]
secY (QWY16_00775): preprotein translocase subunit SecY [K03076]
QWY16_09780: S26 family signal peptidase [K03100; EC 3.4.21.89]
lepB (QWY16_12815): (GenBank) signal peptidase I [K03100; EC 3.4.21.89]
lepB (QWY16_16860): (GenBank) signal peptidase I [K03100; EC 3.4.21.89]
lspA (QWY16_13080): (GenBank) signal peptidase II [K03101; EC 3.4.23.36]
ffh (QWY16_12845): (GenBank) signal recognition particle protein [K03106; EC 3.6.5.4]
ftsY (QWY16_12855): fused signal recognition particle receptor [K03110]
tatA (QWY16_01460): sec-independent protein translocase protein TatA [K03116]
tatA (QWY16_01470): sec-independent protein translocase protein TatA [K03116]
tatA (QWY16_01995): sec-independent protein translocase protein TatA [K03116]
tatC (QWY16_01465): sec-independent protein translocase protein TatC [K03118]
tatC (QWY16_02000): sec-independent protein translocase protein TatC [K03118]
yajC (QWY16_07955): preprotein translocase subunit YajC [K03210]
yidC (QWY16_02580): YidC/Oxa1 family membrane protein insertase [K03217]
yidC (QWY16_19315): YidC/Oxa1 family membrane protein insertase [K03217]
secDF (QWY16_07965): SecD/SecF fusion protein [K12257]
